A KEGG organism pathway
Organism: Romboutsia sp. CE17 (Prokaryotes > Bacteria > Clostridia > Romboutsia)
Derived from the reference map by orthology, which does not show that the pathway is active here.

Reaction sequence 1
(1) L-Serine <=> O-Acetyl-L-serine. L-Serine + Acetyl-CoA <=> O-Acetyl-L-serine + CoA (R00586, EC 2.3.1.30). Catalysed by serine O-acetyltransferase: cysE (HF520_06165).
(2) O-Acetyl-L-serine + Hydrogen sulfide => L-Cysteine. O-Acetyl-L-serine + Hydrogen sulfide <=> L-Cysteine + Acetate (R00897, EC 2.5.1.47). Catalysed by cysteine synthase: cysK (HF520_06170).

Reaction sequence 2 (genes listed for only part of it)
(1) L-Aspartate => 4-Phospho-L-aspartate. ATP + L-Aspartate <=> ADP + 4-Phospho-L-aspartate (R00480, EC 2.7.2.4). Catalysed by aspartate kinase: HF520_06785, dapG (HF520_08850).
(2) 4-Phospho-L-aspartate => L-Aspartate 4-semialdehyde. L-Aspartate 4-semialdehyde + Orthophosphate + NADP+ <=> 4-Phospho-L-aspartate + NADPH + H+ (R02291, EC 1.2.1.11). Catalysed by aspartate-semialdehyde dehydrogenase: HF520_15060.
(3) L-Aspartate 4-semialdehyde <=> L-Homoserine. L-Homoserine + NAD+ <=> L-Aspartate 4-semialdehyde + NADH + H+ (R01773, EC 1.1.1.3). Catalysed by homoserine dehydrogenase: HF520_05090. Alternatively: L-Homoserine + NADP+ <=> L-Aspartate 4-semialdehyde + NADPH + H+ (R01775, EC 1.1.1.3). Catalysed by homoserine dehydrogenase: HF520_05090.
(4) L-Homoserine <=> O-Succinyl-L-homoserine. Succinyl-CoA + L-Homoserine <=> CoA + O-Succinyl-L-homoserine (R01777, EC 2.3.1.46). Catalysed by homoserine O-succinyltransferase/O-acetyltransferase: HF520_02595.
(5) O-Succinyl-L-homoserine => L-Cystathionine. Reaction R03260. No gene is listed for this step.
(6) From the product of step 3: L-Homoserine => O-Phospho-L-homoserine. ATP + L-Homoserine <=> ADP + O-Phospho-L-homoserine (R01771, EC 2.7.1.39). Catalysed by homoserine kinase: HF520_06100.
(7) O-Phospho-L-homoserine => L-Cystathionine. Reaction R13363. No gene is listed for this step.
(8) L-Cystathionine => L-Homocysteine. L-Cystathionine + H2O <=> L-Homocysteine + Ammonia + Pyruvate (R01286, EC 4.4.1.13). Catalysed by cysteine-S-conjugate beta-lyase: HF520_01550, HF520_06550, HF520_06665.
(9) L-Homocysteine => L-Methionine. 5-Methyltetrahydrofolate + L-Homocysteine <=> Tetrahydrofolate + L-Methionine (R00946, EC 2.1.1.13). Catalysed by 5-methyltetrahydrofolate--homocysteine methyltransferase: HF520_12865.

Reaction sequence 3 (genes listed for only part of it)
(1) L-Methionine => S-Adenosyl-L-methionine. Orthophosphate + Diphosphate + S-Adenosyl-L-methionine <=> ATP + L-Methionine + H2O (R00177, EC 2.5.1.6). Catalysed by S-adenosylmethionine synthetase: HF520_03725, HF520_12455.
(2) S-Adenosyl-L-methionine => S-Adenosyl-L-homocysteine. Reaction R10404. No gene is listed for this step.
(3) S-Adenosyl-L-homocysteine => S-Ribosyl-L-homocysteine. S-Adenosyl-L-homocysteine + H2O <=> S-Ribosyl-L-homocysteine + Adenine (R00194, EC 3.2.2.9). Catalysed by adenosylhomocysteine nucleosidase: HF520_09875.
(4) S-Ribosyl-L-homocysteine => L-Homocysteine. S-Ribosyl-L-homocysteine <=> (S)-4,5-Dihydroxypentane-2,3-dione + L-Homocysteine (R01291, EC 4.4.1.21). Catalysed by S-ribosylhomocysteine lyase: HF520_12875.
(5) L-Homocysteine => L-Cystathionine. Reaction R10305. No gene is listed for this step.
(6) L-Cystathionine <=> L-Cysteine. Reaction R01001. No gene is listed for this step.

Further reactions
S-Adenosyl-L-methionine => S-Adenosylmethioninamine. S-Adenosyl-L-methionine + H+ <=> S-Adenosylmethioninamine + CO2 (R00178, EC 4.1.1.50). Catalysed by S-adenosylmethionine decarboxylase: speD (HF520_03710).
S-Adenosylmethioninamine => 5'-Methylthioadenosine. S-Adenosylmethioninamine + Putrescine <=> 5'-Methylthioadenosine + Spermidine (R01920, EC 2.5.1.16). Catalysed by spermidine synthase: speE (HF520_03715).
5'-Methylthioadenosine => 5-Methylthio-D-ribose. 5'-Methylthioadenosine + H2O <=> Adenine + 5-Methylthio-D-ribose (R01401, EC 3.2.2.9). Catalysed by adenosylhomocysteine nucleosidase: HF520_09875.
5'-Methylthioadenosine => S-Methyl-5-thio-D-ribose 1-phosphate. 5'-Methylthioadenosine + Orthophosphate <=> Adenine + S-Methyl-5-thio-D-ribose 1-phosphate (R01402, EC 2.4.2.28). Catalysed by purine-nucleoside/S-methyl-5'-thioadenosine phosphorylase / adenosine deaminase: pgeF (HF520_10005).
Methanethiol => L-Methionine. O-Acetyl-L-homoserine + Methanethiol <=> L-Methionine + Acetate (R00651, EC 2.5.1.49). Catalysed by O-acetylhomoserine (thiol)-lyase: HF520_02590.
L-Homoserine => O-Acetyl-L-homoserine. Acetyl-CoA + L-Homoserine <=> CoA + O-Acetyl-L-homoserine (R01776, EC 2.3.1.31). Catalysed by homoserine O-succinyltransferase/O-acetyltransferase: HF520_02595.
O-Acetyl-L-homoserine => L-Homocysteine. O-Acetyl-L-homoserine + Hydrogen sulfide <=> L-Homocysteine + Acetate (R01287, EC 2.5.1.49). Catalysed by O-acetylhomoserine (thiol)-lyase: HF520_02590.
O-Acetyl-L-homoserine => L-Homocysteine. O-Acetyl-L-homoserine + Thiosulfate + Thioredoxin + H+ <=> L-Homocysteine + Sulfite + Thioredoxin disulfide + Acetate (R02026). Catalysed by O-acetylhomoserine (thiol)-lyase: HF520_02590.
2-Oxobutanoate <=> (S)-2-Aminobutanoate. (S)-2-Aminobutanoate + 2-Oxoglutarate <=> 2-Oxobutanoate + L-Glutamate (R10991, EC 2.6.1.42). Catalysed by branched-chain amino acid aminotransferase: HF520_05000.
(S)-2-Aminobutanoate => gamma-L-Glutamyl-L-2-aminobutyrate. ATP + L-Glutamate + (S)-2-Aminobutanoate <=> ADP + Orthophosphate + gamma-L-Glutamyl-L-2-aminobutyrate (R10993, EC 6.3.2.2). Catalysed by glutamate---cysteine ligase: gshAB (HF520_08350).
L-Cysteine <=> Pyruvate. L-Cysteine + H2O <=> Hydrogen sulfide + Pyruvate + Ammonia (R00782, EC 4.4.1.13). Catalysed by cysteine-S-conjugate beta-lyase: HF520_01550, HF520_06550, HF520_06665.
3-Sulfino-L-alanine <=> L-Alanine + Sulfur dioxide (R00863, EC 4.1.1.12). Catalysed by aspartate 4-decarboxylase: aspD (HF520_07485).
3-Sulfino-L-alanine => 3-Sulfinylpyruvate. 3-Sulfino-L-alanine + 2-Oxoglutarate <=> 3-Sulfinylpyruvate + L-Glutamate (R02619, EC 2.6.1.1). Catalysed by aspartate aminotransferase: HF520_08595, HF520_13955; aspartate aminotransferase: HF520_06835.
Mercaptopyruvate => 3-Mercaptolactate. 3-Mercaptolactate + NAD+ <=> Mercaptopyruvate + NADH + H+ (R03104, EC 1.1.1.27). Catalysed by L-lactate dehydrogenase: HF520_07185.
L-Cysteine <=> Mercaptopyruvate. L-Cysteine + 2-Oxoglutarate <=> Mercaptopyruvate + Glutamate (R00896, EC 2.6.1.1). Catalysed by aspartate aminotransferase: HF520_08595, HF520_13955; aspartate aminotransferase: HF520_06835.
L-Cysteate <=> 3-Sulfopyruvate. L-Cysteate + 2-Oxoglutarate <=> 3-Sulfopyruvate + L-Glutamate (R02433, EC 2.6.1.1). Catalysed by aspartate aminotransferase: HF520_08595, HF520_13955; aspartate aminotransferase: HF520_06835.
L-Cystine => Thiocysteine. L-Cystine + H2O <=> Pyruvate + Ammonia + Thiocysteine (R02408, EC 4.4.1.13). Catalysed by cysteine-S-conjugate beta-lyase: HF520_01550, HF520_06550, HF520_06665.
L-Serine => Dehydroalanine. L-Serine <=> Dehydroalanine + H2O (R00590, EC 4.3.1.17). Catalysed by L-serine dehydratase: sdaAB (HF520_03025), sdaAA (HF520_03030), HF520_15065.
3-Phosphonooxypyruvate <=> 3-Phospho-D-glycerate. 3-Phospho-D-glycerate + NAD+ <=> 3-Phosphonooxypyruvate + NADH + H+ (R01513, EC 1.1.1.95). Catalysed by D-3-phosphoglycerate dehydrogenase / 2-oxoglutarate reductase: HF520_02275.
O-Phospho-L-serine => L-Cysteine. O-Phospho-L-serine + Hydrogen sulfide <=> L-Cysteine + Orthophosphate (R07274, EC 2.5.1.47). Catalysed by cysteine synthase: cysK.

Name of this pathway: Cysteine and methionine metabolism - Romboutsia sp. CE17
KEGG pathway roc00270
Class: Metabolism > Amino acid metabolism

Modules complete in this genome
Cysteine biosynthesis, serine => cysteine (M00021)
